A KEGG organism pathway
Organism: Marinobacter salinus (Prokaryotes > Bacteria > other Gammaproteobacteria > Marinobacter)
Genes are placed on KEGG's reference pathway by orthology. The organism may not use every step.

[Reaction sequence 1 (genes listed for only part of it)]
1) D-Glyceraldehyde 3-phosphate + Pyruvate <=> 1-Deoxy-D-xylulose 5-phosphate. Pyruvate + D-Glyceraldehyde 3-phosphate <=> 1-Deoxy-D-xylulose 5-phosphate + CO2 (R05636, EC 2.2.1.7). Catalysed by 1-deoxy-D-xylulose-5-phosphate synthase: BKP64_11440.
2) 1-Deoxy-D-xylulose 5-phosphate => 2-C-Methyl-D-erythritol 4-phosphate. 2-C-Methyl-D-erythritol 4-phosphate + NADP+ <=> 1-Deoxy-D-xylulose 5-phosphate + NADPH + H+ (R05688, EC 1.1.1.267). Catalysed by 1-deoxy-D-xylulose-5-phosphate reductoisomerase: BKP64_08560.
3) 2-C-Methyl-D-erythritol 4-phosphate => 4-(Cytidine 5'-diphospho)-2-C-methyl-D-erythritol. 2-C-Methyl-D-erythritol 4-phosphate + CTP <=> 4-(Cytidine 5'-diphospho)-2-C-methyl-D-erythritol + Diphosphate (R05633, EC 2.7.7.60). Catalysed by 2-C-methyl-D-erythritol 4-phosphate cytidylyltransferase: BKP64_08075.
4) 4-(Cytidine 5'-diphospho)-2-C-methyl-D-erythritol => 2-Phospho-4-(cytidine 5'-diphospho)-2-C-methyl-D-erythritol. 4-(Cytidine 5'-diphospho)-2-C-methyl-D-erythritol + ATP <=> 2-Phospho-4-(cytidine 5'-diphospho)-2-C-methyl-D-erythritol + ADP (R05634, EC 2.7.1.148). Catalysed by 4-diphosphocytidyl-2-C-methyl-D-erythritol kinase: BKP64_10675.
5) 2-Phospho-4-(cytidine 5'-diphospho)-2-C-methyl-D-erythritol => 2-C-Methyl-D-erythritol 2,4-cyclodiphosphate. 2-Phospho-4-(cytidine 5'-diphospho)-2-C-methyl-D-erythritol <=> 2-C-Methyl-D-erythritol 2,4-cyclodiphosphate + CMP (R05637, EC 4.6.1.12). Catalysed by 2-C-methyl-D-erythritol 2,4-cyclodiphosphate synthase: BKP64_08070.
6) 2-C-Methyl-D-erythritol 2,4-cyclodiphosphate => 1-Hydroxy-2-methyl-2-butenyl 4-diphosphate. 2-C-Methyl-D-erythritol 2,4-cyclodiphosphate + 2 Reduced ferredoxin <=> 1-Hydroxy-2-methyl-2-butenyl 4-diphosphate + H2O + 2 Oxidized ferredoxin (R08689, EC 1.17.7.1). Catalysed by (E)-4-hydroxy-3-methylbut-2-enyl-diphosphate synthase: BKP64_06865. Alternatively: 1-Hydroxy-2-methyl-2-butenyl 4-diphosphate + H2O + Oxidized flavodoxin <=> 2-C-Methyl-D-erythritol 2,4-cyclodiphosphate + Reduced flavodoxin (R10859, EC 1.17.7.3). Catalysed by (E)-4-hydroxy-3-methylbut-2-enyl-diphosphate synthase: BKP64_06865.
7) 1-Hydroxy-2-methyl-2-butenyl 4-diphosphate => Isopentenyl diphosphate. 1-Hydroxy-2-methyl-2-butenyl 4-diphosphate + 2 Reduced ferredoxin + 2 H+ <=> Isopentenyl diphosphate + 2 Oxidized ferredoxin + H2O (R05884, EC 1.17.7.4). Catalysed by 4-hydroxy-3-methylbut-2-en-1-yl diphosphate reductase: BKP64_11780.
8) Isopentenyl diphosphate <=> Dimethylallyl diphosphate. Reaction R01123. No gene is listed for this step.

[Reaction sequence 2]
1) Dimethylallyl diphosphate + Isopentenyl diphosphate => Geranyl diphosphate. Dimethylallyl diphosphate + Isopentenyl diphosphate <=> Diphosphate + Geranyl diphosphate (R01658, EC 2.5.1.1). Catalysed by geranylgeranyl diphosphate synthase, type II: BKP64_11435.
2) Geranyl diphosphate + Isopentenyl diphosphate => trans,trans-Farnesyl diphosphate. Geranyl diphosphate + Isopentenyl diphosphate <=> Diphosphate + trans,trans-Farnesyl diphosphate (R02003, EC 2.5.1.10). Catalysed by geranylgeranyl diphosphate synthase, type II: BKP64_11435.
3) trans,trans-Farnesyl diphosphate + Isopentenyl diphosphate => Geranylgeranyl diphosphate. trans,trans-Farnesyl diphosphate + Isopentenyl diphosphate <=> Diphosphate + Geranylgeranyl diphosphate (R02061, EC 2.5.1.29). Catalysed by geranylgeranyl diphosphate synthase, type II: BKP64_11435.

[Further reactions]
* Acetyl-CoA <=> Acetoacetyl-CoA. 2 Acetyl-CoA <=> CoA + Acetoacetyl-CoA (R00238, EC 2.3.1.9). Catalysed by acetyl-CoA C-acetyltransferase: BKP64_14225, BKP64_18760, BKP64_02305, BKP64_02700, BKP64_15910, BKP64_09235, BKP64_08300.
* trans-Anhydromevalonate 5-phosphate => Isopentenyl phosphate. trans-Anhydromevalonate 5-phosphate <=> Isopentenyl phosphate + CO2 (R12895, EC 4.1.1.126). Catalysed by flavin prenyltransferase: BKP64_11265.
* 1-Hydroxy-2-methyl-2-butenyl 4-diphosphate => Dimethylallyl diphosphate. Dimethylallyl diphosphate + 2 Oxidized ferredoxin + H2O <=> 1-Hydroxy-2-methyl-2-butenyl 4-diphosphate + 2 Reduced ferredoxin + 2 H+ (R08210, EC 1.17.7.4). Catalysed by 4-hydroxy-3-methylbut-2-en-1-yl diphosphate reductase: BKP64_11780.
* trans,trans-Farnesyl diphosphate => di-trans,poly-cis-Undecaprenyl diphosphate. trans,trans-Farnesyl diphosphate + 8 Isopentenyl diphosphate <=> di-trans,poly-cis-Undecaprenyl diphosphate + 8 Diphosphate (R06447, EC 2.5.1.31). Catalysed by undecaprenyl diphosphate synthase: BKP64_08570.
* trans,trans-Farnesyl diphosphate => all-trans-Octaprenyl diphosphate. trans,trans-Farnesyl diphosphate + 5 Isopentenyl diphosphate <=> all-trans-Octaprenyl diphosphate + 5 Diphosphate (R09248, EC 2.5.1.90). Catalysed by octaprenyl-diphosphate synthase: BKP64_11835.

[Compounds on the reference map, across all species]
Pyruvate; Acetyl-CoA; D-Glyceraldehyde 3-phosphate; Isopentenyl diphosphate; Dimethylallyl diphosphate; Acetoacetyl-CoA; Geranyl diphosphate; Geranylgeranyl diphosphate; (S)-3-Hydroxy-3-methylglutaryl-CoA; (R)-Mevalonate; trans,trans-Farnesyl diphosphate; (R)-5-Phosphomevalonate; (2E,6E)-Farnesol; (R)-5-Diphosphomevalonate; all-trans-Hexaprenyl diphosphate; cis-1,4-Polyisoprene; 2-trans,6-trans-Farnesal; all-trans-Nonaprenyl diphosphate; all-trans-Octaprenyl diphosphate; all-trans-Heptaprenyl diphosphate; Protein C-terminal S-farnesyl-L-cysteine; di-trans,poly-cis-Undecaprenyl diphosphate; Protein C-terminal S-farnesyl-L-cysteine methyl ester; Phytyl diphosphate; ditrans,polycis-Polyprenyl diphosphate; Polyprenol; 2-C-Methyl-D-erythritol 4-phosphate; 4-(Cytidine 5'-diphospho)-2-C-methyl-D-erythritol; 2-Phospho-4-(cytidine 5'-diphospho)-2-C-methyl-D-erythritol; 1-Deoxy-D-xylulose 5-phosphate; 2-C-Methyl-D-erythritol 2,4-cyclodiphosphate; 1-Hydroxy-2-methyl-2-butenyl 4-diphosphate; Isoprene; 2-cis,6-trans-Farnesyl diphosphate; all-trans-Decaprenyl diphosphate; trans,octacis-Decaprenyl diphosphate; Farnesylcysteine; 2-cis,6-cis-Farnesyl diphosphate; tritrans,heptacis-Undecaprenyl diphosphate; trans,polycis-Polyprenyl diphosphate; S-Farnesyl protein; trans,trans-Farnesyl phosphate; Isopentenyl phosphate; (R)-Mevalonate 3-phosphate; (R)-Mevalonate 3,5-bisphosphate; trans-Anhydromevalonate 5-phosphate

This pathway is Terpenoid backbone biosynthesis - Marinobacter salinus.
KEGG pathway msq00900
Class: Metabolism > Metabolism of terpenoids and polyketides

Terpenoids, also known as isoprenoids, are a large class of natural products consisting of isoprene (C5) units. There are two biosynthetic pathways, the mevalonate pathway and the non-mevalonate pathway or the MEP/DOXP pathway, for the terpenoid building blocks: isopentenyl diphosphate (IPP) and dimethylallyl diphosphate (DMAPP). The action of prenyltransferases then generates higher-order building blocks: geranyl diphosphate (GPP), farsenyl diphosphate (FPP), and geranylgeranyl diphosphate (GGPP), which are the precursors of monoterpenoids (C10), sesquiterpenoids (C15), and diterpenoids (C20), respectively. Condensation of these building blocks gives rise to the precursors of sterols (C30) and carotenoids (C40). The MEP/DOXP pathway is absent in higher animals and fungi, but in green plants the MEP/DOXP and mevalonate pathways co-exist in separate cellular compartments. The MEP/DOXP pathway, operating in the plastids, is responsible for the formation of essential oil monoterpenes and linalyl acetate, some sesquiterpenes, diterpenes, and carotenoids and phytol. The mevalonate pathway, operating in the cytosol, gives rise to triterpenes, sterols, and most sesquiterpenes.

[Related pathways]
* Glycolysis / Gluconeogenesis; Ubiquinone and other terpenoid-quinone biosynthesis; Cysteine and methionine metabolism
